A KEGG organism pathway
Organism: Fundicoccus culcitae (Prokaryotes > Bacteria > Bacilli > Fundicoccus)
The steps and any description are KEGG's general ones. This genome's genes are matched to them by orthology.

Reactions
* Daidzin => Daidzein. Daidzin + H2O <=> Daidzein + beta-D-Glucose (R13051, EC 3.2.1.21). Catalysed by beta-glucosidase: NRE15_13450.
* Genistin => Genistein. Genistin + H2O <=> Genistein + beta-D-Glucose (R13052, EC 3.2.1.21). Catalysed by beta-glucosidase: NRE15_13450.
* Isoquercitrin => Quercetin. Isoquercitrin + H2O <=> Quercetin + beta-D-Glucose (R13065, EC 3.2.1.21). Catalysed by beta-glucosidase: NRE15_13450.
* Naringenin 7-O-beta-D-glucoside => Naringenin. Naringenin 7-O-beta-D-glucoside + H2O <=> Naringenin + beta-D-Glucose (R13081, EC 3.2.1.21). Catalysed by beta-glucosidase: NRE15_13450.

Name of this pathway: Degradation of flavonoids - Fundicoccus culcitae
KEGG pathway fct00946
Class: Metabolism > Biosynthesis of other secondary metabolites

Flavonoids are polyphenolic compounds with the C6-C3-C6 skeleton structure. Natural flavonoids, including their O-glycoside and C-glycoside forms, are synthesized as plant secondary metabolites and thus ubiquitously found in foods of plant origin. Because of the potential health benefits of dietary flavonoids, there has been much interest in characterizing the involvement of gut microbiome and identifying key metabolites and their interactions. For example, equol metabolized from soy products is known to have estrogenic activity.
